A KEGG organism pathway
Organism: Natrinema thermotolerans (Prokaryotes > Archaea > Methanobacteriota > Natrinema)
Genes are placed on KEGG's reference pathway by orthology. The organism may not use every step.

[Reaction sequence 1]
(1) L-Serine => O-Acetyl-L-serine. L-Serine + Acetyl-CoA <=> O-Acetyl-L-serine + CoA (R00586, EC 2.3.1.30). Catalysed by serine O-acetyltransferase: cysE (DVR14_09275).
(2) O-Acetyl-L-serine + Hydrogen sulfide => L-Cysteine. O-Acetyl-L-serine + Hydrogen sulfide <=> L-Cysteine + Acetate (R00897, EC 2.5.1.47). Catalysed by cysteine synthase: DVR14_02360, cysK (DVR14_06960).

[Further reactions]
* Sulfate <=> Adenylyl sulfate. ATP + Sulfate <=> Diphosphate + Adenylyl sulfate (R00529, EC 2.7.7.4). Catalysed by sulfate adenylyltransferase subunit 2: DVR14_00860.
* 3'-Phosphoadenylyl sulfate => Sulfite. Thioredoxin + 3'-Phosphoadenylyl sulfate <=> Thioredoxin disulfide + Sulfite + Adenosine 3',5'-bisphosphate (R02021, EC 1.8.4.8). Catalysed by phosphoadenosine phosphosulfate reductase: DVR14_18795, DVR14_22930.
* Hydrogen sulfide => Polysulfide. n Hydrogen sulfide + n Quinone <=> Polysulfide + n Hydroquinone (R10152, EC 1.8.5.4). Catalysed by sulfide:quinone oxidoreductase: DVR14_16640, DVR14_20760.
* Methanethiol => Hydrogen sulfide. Methanethiol + Oxygen + H2O <=> Hydrogen sulfide + Formaldehyde + Hydrogen peroxide (R01851, EC 1.8.3.4). Catalysed by methanethiol oxidase: DVR14_10295.
* Thiosulfate => Sulfite. Thiosulfate + Cyanide ion <=> Sulfite + Thiocyanate (R01931, EC 2.8.1.1). Catalysed by thiosulfate/3-mercaptopyruvate sulfurtransferase: DVR14_03900, DVR14_08665, DVR14_08670.
* Sulfur => Hydrogen sulfide. Hydrogen sulfide + NAD+ <=> Sulfur + NADH + H+ (R10419, EC 1.8.1.18). Catalysed by CoA-dependent NAD(P)H sulfur oxidoreductase: DVR14_16540, DVR14_20660.
* Sulfur => Hydrogen sulfide. Hydrogen sulfide + NADP+ <=> Sulfur + NADPH + H+ (R10438, EC 1.8.1.18). Catalysed by CoA-dependent NAD(P)H sulfur oxidoreductase: DVR14_16540, DVR14_20660.
* L-Homoserine => O-Succinyl-L-homoserine. Succinyl-CoA + L-Homoserine <=> CoA + O-Succinyl-L-homoserine (R01777, EC 2.3.1.46). Catalysed by homoserine O-acetyltransferase/O-succinyltransferase: metX (DVR14_09875).

This pathway is Sulfur metabolism - Natrinema thermotolerans.
KEGG pathway hjt00920
Class: Metabolism > Energy metabolism

[Modules complete in this genome]
* Cysteine biosynthesis, serine => cysteine (M00021)
* Sulfur reduction, sulfur => sulfide (M00986)
